Exchange and demand reactions in Shewanella violacea DSS12
Subsystem of EMBL GEMs Shewanella violacea DSS12, a genome-scale metabolic model of Shewanella violacea DSS12. It holds 229 reactions.

Boundary reactions, extracellular space, both ways: D-Glucose; H2O; 1,4-alpha-D-glucan; 2',3'-Cyclic AMP; 2',3'-Cyclic CMP; 2',3'-Cyclic GMP; 2',3'-Cyclic UMP; H+; 2-Phosphoglycolate; D-Glycerate 2-phosphate; 3,4-Dihydroxyphenylacetaldehyde; L-Leucine; 3'-AMP; 3'-cmp; 3'-GMP; 3 Hydroxyphenylacetic acid; 3-Methylbutanoic acid; L-alanine-D-glutamate-meso-2,6-diaminoheptanedioate; 3-Phospho-D-glycerate; 3'-UMP; L-Alanine; 4-Hydroxy-L-threonine; Chloride; L-alanine-D-glutamate-meso-2,6-diaminoheptanedioate-D-alanine; 5-Methylthio-D-ribose; L-Arabinose; 4-Aminobutanoate; Acetaldehyde; N-Acetyl-D-galactosamine 1-phosphate; N-Acetyl-D-glucosamine 1-phosphate; Acetate; Choline; Cis-Aconitate; Phosphate; O-Acetyl-L-serine; Adenosine; Inosine; Ammonium; Adenine; Agmatine; L-Malate; D-Alanyl-D-alanine; L-Asparagine; L-Cysteine; D-Alanine; L-Glutamine; Glycine; L-Serine; L-Threonine; L-Arginine; AMP; Cys-Gly; Maltose; N-Acetyl-D-glucosamine(anhydrous)N-Acetylmuramic acid; D Arabinose; Fe3+; L-Lysine; Ornithine; L-Aspartate; Arsenite; Arsenate; Potassium; L-Proline; Cellobiose; Methanol; Butyrate (n-C4:0); Benzoate; Calcium; Choline sulfate; Citrate; Magnesium; Mn2+; Co2+; Zinc; Succinate; Formate; Cold adapted KDO(2)-lipid (A); Oxalate; CMP; CO2; Core oligosaccharide lipid A; Cu2+; Hydrogen cyanide; Cyanate; O2; L-Glutamate; Cytidine; Deoxyadenosine; Deoxyinosine; DAMP; Decanoate (n-C10:0); DCMP; Deoxycytidine; Dodecanoate (n-C12:0); DGMP; Deoxyguanosine; Dihydroxyacetone; DIMP; Dimethyl sulfide; Dimethyl sulfoxide; Dopamine; Deoxyribose; D-Serine; DTMP; DUMP; Deoxyuridine; Phosphoethanolamine KDO(2)-lipid (A); D-Galacturonate; Hexadecanoate (n-C16:0); Hexadecenoate (n-C16:1); Octadecanoate (n-C18:0); Octadecenoate (n-C18:1); Tetradecanoate (n-C14:0); Ethanol; H2; Formaldehyde; Fe2+; Enterochelin; Fe-enterobactin; Formamide; Folate; D-Fructose; Fumarate; D-Glucose 1-phosphate; Sn-Glycero-3-phosphocholine; Sn-Glycero-3-phosphoethanolamine; Glycerophosphoglycerol; Sn-Glycero-3-phospho-1-inositol; Glycerophosphoserine; Alpha-D-Galactose 1-phosphate; D-Galactose; Beta D-Galactose; Reduced glutathione; D-Gluconate; D-Glucuronate 1-phosphate; D-Glucuronate; Glycerol 3-phosphate; Glycine betaine; Glycerol 2-phosphate; Glycolate; Glycerol; GMP; Guanosine; Hydrogen peroxide; Guanine; Hydrogen sulfide; L-Histidine; L-Homoserine; 4-Hydroxyphenylacetate; Hypoxanthine.
Boundary reactions, extracellular space, both ways: Hexanoate (n-C6:0); Taurine; Isobutyrate; Isocitrate; L-Isoleucine; IMP; Indole; Myo-Inositol; KDO(2)-lipid IV(A); Lactose; L-alanine-D-glutamate; L-alanine-L-glutamate; KDO(2)-lipid (A); L-Lactate; Melibiose; Molybdate; Undecaprenyl diphosphate; Nitrous oxide; Nitrogen; Nicotinate; NMN; Nitrite; UMP; N Ribosylnicotinamide C11H15N2O5; Nitrate; Nitric oxide; Uridine; Oxaloacetate; Octanoate (n-C8:0); Orotate; Phenylacetaldehyde; Phenylacetic acid; Propionate (n-C3:0); Phenylpropanoate; L-Prolinylglycine; Putrescine; Pyruvate; UDPglucose; Sulfate; L-Tryptophan; L-Tyrosine; L-Valine; Raffinose; Spermidine; Thiocyanate; UDPgalactose; Urea; D-Ribose; Salmochelin-S4-Fe-III; Salmochelin-S4; D-Sorbitol; Sulfite; Sulfur; Tetrathionate; Thymidine; Trimethylamine; Trimethylamine N-oxide; Toluene; Trehalose; Thiosulfate; Tetradecenoate (n-C14:1); UDP-N-acetyl-D-glucosamine; Undecaprenyl phosphate; UDP-N-acetyl-D-galactosamine; UDP-D-glucuronate; Uracil; Xanthine; Xanthosine 5'-phosphate; Xanthosine; D-Xylose.
Boundary reactions, cytosol, leaves the system: 2-Octaprenyl-6-hydroxyphenol; P-Cresol; 4-Hydroxy-benzyl alcohol; 5'-deoxyribose; Bis-molybdopterin guanine dinucleotide; Heme O; 4-hydroxy-5-methyl-3(2H)-furanone; Lipoate (protein bound); Siroheme.